EMBL GEMs Mycobacterium conspicuum DSM 44136: Arginine and proline metabolism
Organism: Mycobacterium conspicuum DSM 44136
36 reactions and 31 genes.
The model file names no subsystems; reactions are grouped by the subsystem or pathway that their identifiers have in BiGG, VMH, KEGG or MetaCyc, so a group may be only a fragment of its pathway.

1. Acetylornithine deacetylase, EC 3.5.1.16
   N2-Acetyl-L-ornithine + H2O => Acetate + Ornithine  (cytosol)
   Genes: WP_085232950.1

2. Ornithine carbamoyltransferase, EC 2.1.3.3
   Carbamoyl phosphate + Ornithine <=> L-Citrulline + H+ + Phosphate  (cytosol)
   Genes: WP_085234259.1

3. Argininosuccinate synthase, EC 6.3.4.5
   L-Aspartate + ATP + L-Citrulline => AMP + N(omega)-(L-Arginino)succinate + H+ + Diphosphate  (cytosol)
   Genes: WP_085234257.1

4. Argininosuccinate lyase, EC 4.3.2.1
   N(omega)-(L-Arginino)succinate <=> L-Arginine + Fumarate  (cytosol)
   Genes: WP_085234256.1

5. Arginine decarboxylase, EC 4.1.1.19
   L-Arginine + H+ => Agmatine + CO2  (cytosol)
   Genes: WP_085232529.1

6. Agmatinase, EC 3.5.3.11
   Agmatine + H2O => Putrescine + Urea  (cytosol)

7. Putrescine Transaminase, EC 2.6.1.82
   2-Oxoglutarate + Putrescine => 4-Aminobutanal + L-Glutamate  (cytosol)

8. Aminobutyraldehyde dehydrogenase, EC 1.2.1.3
   4-Aminobutanal + H2O + NAD+ => 4-Aminobutanoate + 2 H+ + NADH  (cytosol)
   Genes: WP_085231657.1 or WP_085234582.1

9. 4-aminobutyrate transaminase, EC 2.6.1.19
   4-Aminobutanoate + 2-Oxoglutarate => L-Glutamate + Succinic semialdehyde  (cytosol)
   Genes: WP_085235472.1

10. N-acetylglutamate synthase, EC 2.3.1.1
   Acetyl-CoA + L-Glutamate => N-Acetyl-L-glutamate + CoA + H+  (cytosol)
   Genes: WP_085234261.1 or WP_085235896.1

11. Acetylglutamate kinase, EC 2.7.2.8
   N-Acetyl-L-glutamate + ATP => N-Acetyl-L-glutamyl 5-phosphate + ADP  (cytosol)
   Genes: WP_085234260.1

12. N-acetyl-g-glutamyl-phosphate reductase, EC 1.2.1.38
   N-Acetyl-L-glutamate 5-semialdehyde + NADP+ + Phosphate <=> N-Acetyl-L-glutamyl 5-phosphate + H+ + NADPH  (cytosol)
   Genes: WP_085234262.1

13. Acetylornithine transaminase, EC 2.6.1.11
   N2-Acetyl-L-ornithine + 2-Oxoglutarate <=> N-Acetyl-L-glutamate 5-semialdehyde + L-Glutamate  (cytosol)
   Genes: WP_085234307.1

14. N-acetylornithine deacetylase
   N-Acetyl-L-glutamate 5-semialdehyde + H2O => Acetate + L-Glutamate 5-semialdehyde  (cytosol)
   Genes: WP_085232950.1

15. L-glutamate 5-semialdehyde dehydratase (spontaneous)
   L-Glutamate 5-semialdehyde => 1-Pyrroline-5-carboxylate + H+ + H2O  (cytosol)
   Genes: none (spontaneous)

16. 1-pyrroline-5-carboxylate dehydrogenase, EC 1.5.1.12
   1-Pyrroline-5-carboxylate + 2 H2O + NAD+ => L-Glutamate + H+ + NADH  (cytosol)
   Genes: WP_085232094.1

17. Glutamate 5-kinase, EC 2.7.2.11
   ATP + L-Glutamate => ADP + L-Glutamate 5-phosphate  (cytosol)
   Genes: WP_085235090.1

18. Glutamate-5-semialdehyde dehydrogenase, EC 1.2.1.41
   L-Glutamate 5-phosphate + H+ + NADPH => L-Glutamate 5-semialdehyde + NADP+ + Phosphate  (cytosol)
   Genes: WP_085235073.1

19. Glutamate 5 semialdehyde dehydrogenase, EC 1.2.1.41
   L-Glutamate 5-phosphate + H+ + NADH => L-Glutamate 5-semialdehyde + NAD+ + Phosphate  (cytosol)
   Genes: WP_085235073.1

20. 2-keto-4-methylthiobutyrate transamination, EC 2.6.1.5, 2.6.1.57
   L-Glutamate + 2-keto-4-methylthiobutyrate => 2-Oxoglutarate + L-Methionine  (cytosol)

21. Ornithine transaminase, EC 2.6.1.13
   2-Oxoglutarate + Ornithine => L-Glutamate + L-Glutamate 5-semialdehyde  (cytosol)
   Genes: WP_085231323.1

22. Pyrroline-5-carboxylate reductase, EC 1.5.1.2
   1-Pyrroline-5-carboxylate + 2 H+ + NADPH => NADP+ + L-Proline  (cytosol)
   Genes: WP_085235593.1

23. Proline dehydrogenase, EC 1.5.99.8
   FAD + L-Proline => 1-Pyrroline-5-carboxylate + FADH2 + H+  (cytosol)
   Genes: WP_085232095.1

24. Pyrroline-5-carboxylate reductase(nadh), EC 1.5.99.8
   1-Pyrroline-5-carboxylate + 2 H+ + NADH => NAD+ + L-Proline  (cytosol)
   Genes: WP_085235593.1

25. Gamma-hydroxybutyrate dehydrogenase (NADH), EC 1.1.1.61
   H+ + NADH + Succinic semialdehyde <=> Gamma-hydroxybutyrate + NAD+  (cytosol)

26. Succinate-semialdehyde dehydrogenase (NAD), EC 1.2.1.24
   H2O + NAD+ + Succinic semialdehyde => 2 H+ + NADH + Succinate  (cytosol)
   Genes: WP_085232299.1 or WP_085234585.1

27. Succinate-semialdehyde dehydrogenase (NADP), EC 1.2.1.79
   H2O + NADP+ + Succinic semialdehyde => 2 H+ + NADPH + Succinate  (cytosol)
   Genes: WP_083074721.1 or WP_085231657.1 or WP_085231865.1 or WP_085232299.1 or WP_085234170.1

28. Spermidine synthase, EC 2.5.1.16
   S-Adenosylmethioninamine + Putrescine => 5-Methylthioadenosine + H+ + Spermidine  (cytosol)
   Genes: WP_085233697.1

29. Methylthioadenosine nucleosidase, EC 3.2.2.9
   5-Methylthioadenosine + H2O => 5-Methylthio-D-ribose + Adenine  (cytosol)
   Genes: WP_085231283.1

30. 5  methylthioadenosine phosphorylase, EC 2.4.2.28
   5-Methylthioadenosine + Phosphate => Adenine + 5-Methylthio-5-deoxy-D-ribose 1-phosphate  (cytosol)
   Genes: WP_085235564.1

31. 5-methylthioribose-1-phosphate isomerase, EC 5.3.1.23
   5-Methylthio-5-deoxy-D-ribose 1-phosphate <=> 5-Methylthio-5-deoxy-D-ribulose 1-phosphate  (cytosol)
   Genes: WP_085233743.1

32. 5-Methylthio-5-deoxy-D-ribulose 1-phosphate dehydratase, EC 4.2.1.109
   5-Methylthio-5-deoxy-D-ribulose 1-phosphate => H2O + 2,3-diketo-5-methylthio-1-phosphopentane  (cytosol)

33. 2,3-diketo-5-methylthio-1-phosphopentane degradation reaction
   3 H2O + 2 NAD+ + 2,3-diketo-5-methylthio-1-phosphopentane => Formate + 4 H+ + 2 NADH + Phosphate + 2-keto-4-methylthiobutyrate  (cytosol)

34. Ornithine Decarboxylase, EC 4.1.1.17
   H+ + Ornithine => CO2 + Putrescine  (cytosol)
   Genes: WP_085233795.1

35. Adenosylmethionine decarboxylase, EC 4.1.1.50
   S-Adenosyl-L-methionine + H+ => S-Adenosylmethioninamine + CO2  (cytosol)

36. Carbamoyl-phosphate synthase (glutamine-hydrolysing), EC 6.3.5.5
   2 ATP + L-Glutamine + H2O + Bicarbonate => 2 ADP + Carbamoyl phosphate + L-Glutamate + 2 H+ + Phosphate  (cytosol)
   Genes: WP_085232537.1 or WP_085232538.1